Organism: Marchantia polymorpha
Source: MapMan bin assignment (PLAZA 5.0)

Genes assigned to this bin (1):
- Mapoly0087s0075

MapMan bin: Cytoskeleton organisation > microfilament network > actin polymerisation > SCAR/WAVE ARP2/3-activating complex > component NAP1
Identifier: 20.2.2.2.2
Parent bin: Cytoskeleton organisation > microfilament network > actin polymerisation > SCAR/WAVE ARP2/3-activating complex
